L-lysine degradation via saccharopine pathway in Paenibacillus bovis

Class: Amino-acid degradation. Proteins placed by automatic annotation (unreviewed entries).

Sub-pathway: glutaryl-CoA from L-lysine
Step 6 of 6: dihydrolipoyllysine-residue succinyltransferase (EC 2.3.1.61). Genes: AR543_11800 (A0A172ZGU1)
  N(6)-[(R)-dihydrolipoyl]-L-lysyl-[protein] + succinyl-CoA = N(6)-[(R)-S(8)-succinyldihydrolipoyl]-L-lysyl-[protein] + CoA [RHEA:15213]
